# Sulfur relay system - Halorarum halophilum
KEGG pathway halg04122
Organism: Halorarum halophilum (Prokaryotes > Archaea > Methanobacteriota > Halorarum)
Derived from the reference map by orthology, which does not show that the pathway is active here.
Class: Genetic Information Processing > Folding, sorting and degradation

Ubiquitin and ubiquitin-like proteins (Ubls) are signalling messengers that control many cellular functions, such as cell proliferation, apoptosis, and DNA repair. It is suggested that Ub-protein modification evolved from prokaryotic sulfurtransfer systems. Molybdenum cofactor (Moco) and thiamin are sulfur-containing cofactors whose biosynthesis includes a key sulfur transfer step that uses unique sulfur carrier proteins, MoaD and ThiS. Ubiquitin, MoaD, and ThiS are all structurally related proteins whose C-termini are activated through adenylation by homologous E1-like enzymes. s2T biosynthesis may share similar chemistry with Moco and thiamin synthesis. In Saccharomyces cerevisiae, Urm1 and Uba4 function as part of a ubl protein conjugation system, though they have sequence homology to bacterial sulfur-transfer enzymes and the ability to function in sulfur transfer.

## Interactions and regulation (reference wiring, genes placed by orthology)
* HUG10_01670 [moaD] group (HUG10_01670 [moaD], HUG10_04170 [moaD], HUG10_06930 [moaD], HUG10_06940 [moaD]) activates HUG10_10475 [MOCS2B].

## Genes
* HUG10_12150: sulfurtransferase [K01011; EC 2.8.1.1, 2.8.1.2]
* HUG10_12155: sulfurtransferase [K01011; EC 2.8.1.1, 2.8.1.2]
* HUG10_02700: sulfurtransferase TusA family protein [K04085; EC 2.8.1.-]
* HUG10_10475: molybdopterin synthase [K03635; EC 2.8.1.12]
* moaA (HUG10_03245): GTP 3',8-cyclase MoaA [K03639; EC 4.1.99.22]
* HUG10_01670: MoaD/ThiS family protein [K03636]
* HUG10_04170: MoaD family protein [K03636]
* HUG10_06930: MoaD/ThiS family protein [K03636]
* HUG10_06940: MoaD family protein [K03636]
* moaC (HUG10_06600): cyclic pyranopterin monophosphate synthase MoaC [K03637; EC 4.6.1.17]
* HUG10_09130: MogA/MoaB family molybdenum cofactor biosynthesis protein [K03638; EC 2.7.7.75]
* HUG10_13425: small archaeal modifier protein 2 [K03154]
